AMP biosynthesis via salvage pathway in Roseovarius tolerans

Class: Purine metabolism. Proteins placed by automatic annotation (unreviewed entries).

Sub-pathway: AMP from ADP
Step 1 of 1: adenylate kinase (EC 2.7.4.3). Genes: adk_2 (ROTO_24440, A0A0L6CU33), adk_1 (ROTO_16810, A0A0L6CVJ7)
  AMP + ATP = 2 ADP [RHEA:12973]

Sub-pathway: AMP from adenine
Step 1 of 1: adenine phosphoribosyltransferase (EC 2.4.2.7). Genes: apt (ROTO_23850, A0A0L6CTI3)
  AMP + diphosphate = 5-phospho-alpha-D-ribose 1-diphosphate + adenine [RHEA:16609]
